# C1qa
Organism: Mus musculus (translated from human by orthology)
Evidence: text mining, prediction, high-throughput screens or automatic expansion of pathway diagrams; not curated as such by hand
Identifier: P98086
Protein name: Complement C1q subcomponent subunit A

Text-mined or predicted regulation:
- Prkg1 (cGMP-dependent protein kinase 1) acts on C1qa [NetworKIN; PMID 17570479]
- Pitx3 (Pituitary homeobox 3) induces transcription of C1qa [ExTRI; PMID 21915248]
- Transcription factors without a cited paper, each regulates transcription of C1qa: Egr1, Esr1, Foxa1, Gata3, Tfap2c [PAZAR, DoRothEA confidence D]